PpGpp biosynthesis in Vagococcus carniphilus

Class: Purine metabolism. Proteins placed by automatic annotation (unreviewed entries).

Sub-pathway: ppGpp from GTP
Step 1 of 2: GTP diphosphokinase (EC 2.7.6.5). Genes: CBF28_07925 (A0A430B3V1)
  GTP + ATP = guanosine 3'-diphosphate 5'-triphosphate + AMP [RHEA:22088]

Not placed at a step:
Other members. Genes: CBF28_07905 (A0A430B3U2), CBF28_04785 (A0A430B7I6), CBF28_01680 (A0A430B9J5)
